One subsystem of EMBL GEMs Novibacillus thermophilus SG 1, a genome-scale metabolic model of Novibacillus thermophilus SG 1: 3 reactions and 3 genes.
The model file names no subsystems; reactions are grouped by the subsystem or pathway that their identifiers have in BiGG, VMH, KEGG or MetaCyc, so a group may be only a fragment of its pathway.

1. L-alanine dehydrogenase, EC 1.4.1.1
   L-Alanine + H2O + NAD+ → H+ + NADH + Ammonium + Pyruvate  (cytosol)
   Genes: WP_077721288.1

2. Ornithine transacetylase, EC 2.3.1.35
   N2-Acetyl-L-ornithine + L-Glutamate ⇌ N-Acetyl-L-glutamate + Ornithine  (cytosol)
   Genes: WP_077719915.1 or WP_077720935.1

3. Phosphoserine:homoserine phosphotransferase
   L-Homoserine + O-Phospho-L-serine → O-Phospho-L-homoserine + L-Serine  (cytosol)

Genes: WP_077721288.1, WP_077719915.1, WP_077720935.1

Subsystem: Amino Acid Metabolism